L-methionine biosynthesis via de novo pathway in Gellertiella hungarica

Class: Amino-acid biosynthesis. Proteins placed by automatic annotation (unreviewed entries).

Sub-pathway: L-homocysteine from O-succinyl-L-homoserine
Step 1 of 1. Genes: metZ (GGR23_001083, A0A7W6J4V9)
  O-succinyl-L-homoserine + hydrogen sulfide = L-homocysteine + succinate [RHEA:27826]

Sub-pathway: L-homoserine from L-aspartate
Step 1 of 3: aspartate kinase (EC 2.7.2.4). Genes: GGR23_002295 (A0A7W6NL10)
  L-aspartate + ATP = 4-phospho-L-aspartate + ADP [RHEA:23776]
Step 2 of 3: aspartate-semialdehyde dehydrogenase (EC 1.2.1.11). Genes: asd (GGR23_004050, A0A7W6J8N7)
  L-aspartate 4-semialdehyde + phosphate + NADP(+) = 4-phospho-L-aspartate + NADPH + H(+) [RHEA:24284]

Sub-pathway: O-acetyl-L-homoserine from L-homoserine
Step 1 of 1: homoserine O-acetyltransferase (EC 2.3.1.31). Genes: metAA (GGR23_002510, A0A7W6J5U3)
  L-homoserine + acetyl-CoA = O-acetyl-L-homoserine + CoA [RHEA:13701]

Not placed at a step:
Other members. Genes: GGR23_002144 (A0A7W6NL45)
